# Photosynthesis > photophosphorylation > cytochrome b6/f complex > assembly

Organism: Eucalyptus grandis
Source: MapMan bin assignment (PLAZA 5.0)

Photosynthesis > photophosphorylation > cytochrome b6/f complex > assembly > CCB cytochrome b6 maturation system (system IV) (3):
- LOC104419096 (hypothetical protein)
- LOC104424393 (protein COFACTOR ASSEMBLY OF COMPLEX C SUBUNIT B CCB2, chloroplastic)
- LOC104452932 (protein COFACTOR ASSEMBLY OF COMPLEX C SUBUNIT B CCB3, chloroplastic)

Photosynthesis > photophosphorylation > cytochrome b6/f complex > assembly > CCS cytochrome f/c6 maturation system (system II) (5):
- Eucgr.C03526
- Eucgr.J01554
- Eucgr.K01772
- LOC104450161 (cytochrome c-type biogenesis ccda-like chloroplastic protein)
- LOC104452655 (cytochrome c biogenesis protein CCS1, chloroplastic)

Photosynthesis > photophosphorylation > cytochrome b6/f complex > assembly > assembly factor (HCF153) (1):
- LOC104454568 (uncharacterized LOC104454568)

Photosynthesis > photophosphorylation > cytochrome b6/f complex > assembly > assembly factor (HCF222) (1):
- LOC104436432 (uncharacterized LOC104436432)

Photosynthesis > photophosphorylation > cytochrome b6/f complex > assembly > assembly factor (HCF164) (1):
- LOC104457231 (thioredoxin-like protein HCF164, chloroplastic)

Photosynthesis > photophosphorylation > cytochrome b6/f complex > assembly > assembly factor (DAC) (1):
LOC104425841

Identifier: 1.1.2.9
Parent bin: Photosynthesis > photophosphorylation > cytochrome b6/f complex
Child terms with annotated genes: Photosynthesis > photophosphorylation > cytochrome b6/f complex > assembly > CCB cytochrome b6 maturation system (system IV) (3); Photosynthesis > photophosphorylation > cytochrome b6/f complex > assembly > CCS cytochrome f/c6 maturation system (system II) (5); Photosynthesis > photophosphorylation > cytochrome b6/f complex > assembly > assembly factor (HCF153) (1); Photosynthesis > photophosphorylation > cytochrome b6/f complex > assembly > assembly factor (HCF222) (1); Photosynthesis > photophosphorylation > cytochrome b6/f complex > assembly > assembly factor (HCF164) (1); Photosynthesis > photophosphorylation > cytochrome b6/f complex > assembly > assembly factor (DAC) (1)
